Amino acid metabolism > degradation > aromatic amino acid > tyrosine > homogentisate dioxygenase
Fragaria vesca, MapMan bin assignment (PLAZA 5.0)

Identifier: 4.2.8.4.2
Parent bin: Amino acid metabolism > degradation > aromatic amino acid > tyrosine

Genes assigned to this bin (1):
- FvH4_3g19020
